EMBL GEMs Shewanella piezotolerans WP3: genome-scale metabolic model of Shewanella piezotolerans WP3
Built automatically with CarveMe from the RefSeq genome (Machado et al. 2018, PMID 30192979).

The model has 1989 reactions, 1377 metabolites and 885 genes. Metabolites by compartment: cytosol 836, periplasm 307, extracellular space 234.
The model file names no subsystems; reactions are grouped by the subsystem or pathway that their identifiers have in BiGG, VMH, KEGG or MetaCyc, so a group may be only a fragment of its pathway.

Subsystems (reactions, genes):
- Exchange and demand reactions: 231, 0
- Glycerophospholipid metabolism: 210, 22
- Transport, Outer Membrane Porin: 178, 7
- Transport, Inner Membrane: 163, 58
- Cofactor and Prosthetic Group Biosynthesis: 154, 146
- Nucleotide Salvage Pathway: 117, 69
- Cell Envelope Biosynthesis: 111, 43
- Alternate Carbon Metabolism: 76, 62
- Transport: 59, 52
- Membrane Lipid Metabolism: 57, 29
- Lipopolysaccharide Biosynthesis / Recycling: 38, 33
- Transport, extracellular: 35, 35
- Inorganic Ion Transport and Metabolism: 34, 25
- Arginine and proline metabolism: 33, 32
- Transport, Outer Membrane: 30, 21
- Murein Recycling: 28, 24
- Oxidative Phosphorylation: 25, 34
- Valine, leucine, and isoleucine metabolism: 22, 19
- Purine and Pyrimidine Biosynthesis: 22, 22
- Methionine Metabolism: 21, 14
- Reactions with no subsystem: 20, 16
- Tyrosine, Tryptophan, and Phenylalanine Metabolism: 20, 20
- Glycolysis / Gluconeogenesis: 18, 23
- Histidine metabolism: 15, 13
- Nitrogen metabolism: 14, 14
- Pyruvate metabolism: 13, 17
- Folate Metabolism: 13, 14
- Threonine and Lysine Metabolism: 13, 17
- Cysteine Metabolism: 12, 28
- Pentose phosphate pathway: 11, 10
- Murein Biosynthesis: 11, 7
- Citric Acid Cycle: 9, 11
- Glycine and Serine Metabolism: 8, 13
- Alanine and Aspartate Metabolism: 7, 8
- Amino acids and related molecules: 6, 4
- Lysine metabolism: 6, 5
- Fatty Acid Metabolism: 6, 6
- Anaplerotic Reactions: 6, 10
- 4 hydroxyphenylacetate catabolism: 5, 0
- Fatty acid activation: 5, 3
- Glutamate metabolism: 5, 8
- Lipids: 4, 2
- Vitamins and Cofactor Biosynthesis: 4, 3
- Sulfur metabolism: 4, 4
- Methylglyoxal Metabolism: 4, 5
- Energy Metabolism: 4, 3
- Carbohydrates and related molecules: 4, 2
- NAD Metabolism: 4, 2
- Fatty Acid Degradation: 3, 5
- Amino Acid Metabolism: 3, 3
- Nucleotides: 3, 3
- Glycine, serine, alanine, and threonine metabolism: 3, 3
- Aromatic Compounds Degradation, B Ketoadipate pathway: 3, 1
- PHAs Metabolism: 2, 0
- Propanoate metabolism: 2, 3
- Nucleotide Metabolism: 2, 1
- Glycerolipid metabolism: 2, 3
- Glycine, serine and threonine metabolism: 2, 2
- Alternate Carbon and Nitrogen source, Amines and Polyamines Metabolism: 2, 2
- Starch and sucrose metabolism: 2, 2
- Riboflavin metabolism: 2, 3
- Phosphate and sulfur: 2, 2
- TCA cycle: 2, 3
- Central Metabolism: 2, 3
- Glyoxylate and dicarboxylate metabolism: 2, 3
- Respiratory chain: 2, 5
- Fructose and mannose metabolism: 2, 1
- Biomass and maintenance functions: 2, 3
- Gluconeogenesis: 2, 1
- Aromatic Compound degradation: 2, 1
- Xylan Metabolism: 2, 1
- Urea cycle and metabolism of amino groups: 1, 2
- Coenzymes and prosthetic groups: 1, 0
- IMP Biosynthesis: 1, 1
- Starch metabolism: 1, 1
- Cellulose Metabolism: 1, 1
- Other Amino Acid Metabolism: 1, 3
- Other function: 1, 1
- Pyrimidine metabolism: 1, 1
- Folate biosynthesis: 1, 1
- Tetrahydrobiopterin: 1, 1
- Valine, leucine and isoleucine degradation: 1, 0
- Methane metabolism: 1, 2
- Iron uptake and metabolism: 1, 2
- Membrane bioenergetics: 1, 1
- Photosynthesis: 1, 0
- Glycolysis: 1, 2
- Glyoxylate Metabolism: 1, 1
- Glycogen Metabolism: 1, 1
- Calvin cycle/Pentose phosphate pathway: 1, 1
- Purine metabolism: 1, 1
- Glutathione metabolism: 1, 1
- Butanoate metabolism: 1, 1
- Terpenoid backbone biosynthesis: 1, 1
- Citrate cycle (TCA cycle): 1, 1
- Channel-type facilitator: 1, 4
- Laminarine Metabolism: 1, 1
- Polyprenyl Metabolism: 1, 1
- Inositol phosphate metabolism: 1, 0
- Inositol Metabolism: 1, 1
- Other: 1, 0
- Nitrite metabolism: 1, 1
- Photorespiration/Glyoxylate Degredation: 1, 1
- Aromatic Acid Breakdown: 1, 3
- Homogentisate Pathway: 1, 1
- Respiration: 1, 0
- Alternate Carbon source: 1, 0
- Secondary transporters: 1, 1
- Alanine, aspartate and glutamate metabolism: 1, 1
- Oxidoreduction of electron transfer metabolites: 1, 1
- FUM transport: 1, 1
- Lipopolysaccharide biosynthesis: 1, 1
- Cofactor and Prosthetic Group Metabolism: 1, 3
- Tryptophan metabolism: 1, 1

Biomass reaction Biomass reaction: 0.000215957 10-Formyltetrahydrofolate + 0.497466 L-Alanine + 0.000215957 S-Adenosyl-L-methionine + 0.286451 L-Arginine + 0.233442 L-Asparagine + 0.233442 L-Aspartate + 52.4155 ATP + 0.00504062 Calcium + 0.00504062 Chloride + 0.000557809 Coenzyme A + 9.68419e-05 Co2+ + 0.129292 CTP + 0.000686609 Cu2+ + 0.0886878 L-Cysteine + 0.0253397 DATP + 0.0261638 DCTP + 0.0261638 DGTP + 0.0253397 DTTP + 0.000215957 Flavin adenine dinucleotide oxidized + 0.00650293 Fe2+ + 0.00756142 Fe3+ + 0.254849 L-Glutamine + 0.254849 L-Glutamate + 0.59329 Glycine + 0.208303 GTP + 47.0666 H2O + 0.0917461 L-Histidine + 0.281354 L-Isoleucine + 0.189029 Potassium + 0.436303 L-Leucine + 0.332324 L-Lysine + 0.148832 L-Methionine + 0.00840103 Magnesium + 0.000215957 5,10-Methylenetetrahydrofolate + 0.000669178 Mn2+ + 9.68419e-05 Menaquinol 8 + 0.00177318 Nicotinamide adenine dinucleotide + 0.000432883 Nicotinamide adenine dinucleotide phosphate + 0.179414 L-Phenylalanine + 0.214074 L-Proline + 0.000215957 Pyridoxal 5'-phosphate + 0.000215957 Riboflavin + 0.208977 L-Serine + 0.004201 Sulfate + 0.000215957 5,6,7,8-Tetrahydrofolate + 0.000215957 Thiamine diphosphate + 0.245675 L-Threonine + 0.0550478 L-Tryptophan + 0.133541 L-Tyrosine + 0.0968419 Undecaprenyl-diphospho-N-acetylmuramoyl-(N-acetylglucosamine)-L-ala-D-glu-meso-2,6-diaminopimeloyl-D-ala-D-ala + 0.139553 UTP + 0.409798 L-Valine + 0.000330231 Zinc => 52.2462 ADP + 52.2462 H+ + 52.242 Phosphate + 0.749462 Diphosphate